A KEGG organism pathway
Organism: Sphingosinicella microcystinivorans (Prokaryotes > Bacteria > Alphaproteobacteria > Sphingosinicella)
The steps and any description are KEGG's general ones. This genome's genes are matched to them by orthology.

[Genes]
* ppiA (SmB9_20120): peptidyl-prolyl cis-trans isomerase [K03767; EC 5.2.1.8]
* SmB9_02040: hypothetical protein [K03767; EC 5.2.1.8]
* SmB9_33220: peptidyl-prolyl cis-trans isomerase [K03767; EC 5.2.1.8]

Name of this pathway: Viral life cycle - HIV-1 - Sphingosinicella microcystinivorans
KEGG pathway smic03250
Class: Genetic Information Processing > Information processing in viruses
